Organism: Trifolium pratense
Source: MapMan bin assignment (PLAZA 5.0)

Genes assigned to this bin (3):
- TPR.G10481
- TPR.G21623
- TPR.G4395

MapMan bin: Vesicle trafficking > post-Golgi trafficking > vesicle tethering > RAB-GTPase activities > B-class RAB GTPase
Identifier: 22.3.4.1.2
Parent bin: Vesicle trafficking > post-Golgi trafficking > vesicle tethering > RAB-GTPase activities
